Organism: Lactuca sativa
Source: MapMan bin assignment (PLAZA 5.0)

Genes assigned to this bin (1):
- Lsat_1_v5_gn_2_31480

MapMan bin: Amino acid metabolism > biosynthesis > glutamate family > histidine > imidazoleglycerol-phosphate dehydratase
Identifier: 4.1.1.2.6
Parent bin: Amino acid metabolism > biosynthesis > glutamate family > histidine
